Phosphatidylinositol signaling system - Bombus pyrosoma
KEGG pathway bpyo04070
Organism: Bombus pyrosoma (Eukaryotes > Animals > Insects > Hymenoptera)
The steps and any description are KEGG's general ones. This genome's genes are matched to them by orthology.
Class: Environmental Information Processing > Signal transduction

## Reactions
* 1D-myo-Inositol 3-phosphate => myo-Inositol. 1D-myo-Inositol 3-phosphate + H2O <=> myo-Inositol + Orthophosphate (R01187, EC 3.1.3.25). Catalysed by myo-inositol-1(or 4)-monophosphatase: 122569352, 122570271, 122570546, 122570547.
* myo-Inositol + CDP-diacylglycerol => 1-Phosphatidyl-D-myo-inositol. CDP-diacylglycerol + myo-Inositol <=> CMP + 1-Phosphatidyl-D-myo-inositol (R01802, EC 2.7.8.11). Catalysed by CDP-diacylglycerol--inositol 3-phosphatidyltransferase: Pis (122568828).
* 1-Phosphatidyl-D-myo-inositol => 1,2-Diacyl-sn-glycerol + Inositol 1-phosphate. 1-Phosphatidyl-D-myo-inositol + H2O <=> Inositol 1-phosphate + 1,2-Diacyl-sn-glycerol (R03332, EC 3.1.4.11). Catalysed by phosphatidylinositol phospholipase C, gamma-1: sl (122574589); phosphatidylinositol phospholipase C, beta: Plc21C (122567076), 122571022, 122577680; phosphatidylinositol phospholipase C, epsilon: 122567143.
* Inositol 1-phosphate => myo-Inositol. Inositol 1-phosphate + H2O <=> myo-Inositol + Orthophosphate (R01185, EC 3.1.3.25). Catalysed by myo-inositol-1(or 4)-monophosphatase: 122569352, 122570271, 122570546, 122570547.
* 1,2-Diacyl-sn-glycerol => Phosphatidate. ATP + 1,2-Diacyl-sn-glycerol <=> ADP + Phosphatidate (R02240, EC 2.7.1.107). Catalysed by diacylglycerol kinase (ATP): 122567131, rdgA (122568244), 122571751, Dgk (122572584), Dgkepsilon (122574868).
* Phosphatidate => CDP-diacylglycerol. CTP + Phosphatidate <=> Diphosphate + CDP-diacylglycerol (R01799, EC 2.7.7.41). Catalysed by phosphatidate cytidylyltransferase: Cds (122571967).
* 1-Phosphatidyl-D-myo-inositol => 1-Phosphatidyl-1D-myo-inositol 4-phosphate. ATP + 1-Phosphatidyl-D-myo-inositol <=> ADP + 1-Phosphatidyl-1D-myo-inositol 4-phosphate (R03361, EC 2.7.1.67). Catalysed by phosphatidylinositol 4-kinase A: Pi4KIIIalpha (122570094); phosphatidylinositol 4-kinase type 2: Pi4KIIalpha (122576025); phosphatidylinositol 4-kinase B: fwd (122573849).
* 1-Phosphatidyl-1D-myo-inositol 4-phosphate => 1-Phosphatidyl-D-myo-inositol 4,5-bisphosphate. ATP + 1-Phosphatidyl-1D-myo-inositol 4-phosphate <=> ADP + 1-Phosphatidyl-D-myo-inositol 4,5-bisphosphate (R03469, EC 2.7.1.68). Catalysed by 1-phosphatidylinositol-4-phosphate 5-kinase: PIP5K59B (122570868).
* 1-Phosphatidyl-D-myo-inositol 4,5-bisphosphate => D-myo-Inositol 1,4,5-trisphosphate + 1,2-Diacyl-sn-glycerol. 1-Phosphatidyl-D-myo-inositol 4,5-bisphosphate + H2O <=> D-myo-Inositol 1,4,5-trisphosphate + 1,2-Diacyl-sn-glycerol (R03435, EC 3.1.4.11). Catalysed by phosphatidylinositol phospholipase C, gamma-1: sl; phosphatidylinositol phospholipase C, beta: Plc21C, 122571022, 122577680; phosphatidylinositol phospholipase C, epsilon: 122567143.
* D-myo-Inositol 1,4,5-trisphosphate => 1D-myo-Inositol 1,4-bisphosphate. D-myo-Inositol 1,4,5-trisphosphate + H2O <=> 1D-myo-Inositol 1,4-bisphosphate + Orthophosphate (R03394, EC 3.1.3.56). Catalysed by inositol polyphosphate 5-phosphatase INPP5A: 5PtaseI (122575710).
* 1D-myo-Inositol 1,4-bisphosphate => myo-Inositol 4-phosphate. 1D-myo-Inositol 1,3,4-trisphosphate + H2O <=> D-myo-Inositol 3,4-bisphosphate + Orthophosphate (R03427, EC 3.1.3.57). Catalysed by inositol polyphosphate 1-phosphatase: Ipp (122572536).
* myo-Inositol 4-phosphate => myo-Inositol. myo-Inositol 4-phosphate + H2O <=> myo-Inositol + Orthophosphate (R01186, EC 3.1.3.25). Catalysed by myo-inositol-1(or 4)-monophosphatase: 122569352, 122570271, 122570546, 122570547.
* D-myo-Inositol 1,4,5-trisphosphate => 1D-myo-Inositol 1,3,4,5-tetrakisphosphate. ATP + D-myo-Inositol 1,4,5-trisphosphate <=> ADP + 1D-myo-Inositol 1,3,4,5-tetrakisphosphate (R03433, EC 2.7.1.127). Catalysed by 1D-myo-inositol-triphosphate 3-kinase: IP3K2 (122572484), IP3K1 (122578001).
* 1D-myo-Inositol 1,3,4,5-tetrakisphosphate => 1D-myo-Inositol 1,3,4-trisphosphate. 1D-myo-Inositol 1,3,4,5-tetrakisphosphate + H2O <=> 1D-myo-Inositol 1,3,4-trisphosphate + Orthophosphate (R03430, EC 3.1.3.56). Catalysed by inositol polyphosphate 5-phosphatase INPP5A: 5PtaseI.
* 1D-myo-Inositol 1,3,4-trisphosphate => D-myo-Inositol 3,4-bisphosphate. 1D-myo-Inositol 1,4-bisphosphate + H2O <=> myo-Inositol 4-phosphate + Orthophosphate (R03393, EC 3.1.3.57). Catalysed by inositol polyphosphate 1-phosphatase: Ipp.
* 1D-myo-Inositol 1,3,4-trisphosphate => 1D-myo-Inositol 1,3,4,6-tetrakisphosphate. ATP + 1D-myo-Inositol 1,3,4-trisphosphate <=> ADP + 1D-myo-Inositol 1,3,4,6-tetrakisphosphate (R03429, EC 2.7.1.159). Catalysed by inositol-1,3,4-trisphosphate 5/6-kinase / inositol-tetrakisphosphate 1-kinase: 122572192.
* 1D-myo-Inositol 1,3,4,6-tetrakisphosphate => 1D-myo-Inositol 1,3,4,5,6-pentakisphosphate. ATP + 1D-myo-Inositol 1,3,4,6-tetrakisphosphate <=> ADP + 1D-myo-Inositol 1,3,4,5,6-pentakisphosphate (R03478, EC 2.7.1.140). Catalysed by inositol-polyphosphate multikinase: Ipk2 (122566091).
* 1D-myo-Inositol 1,3,4,5,6-pentakisphosphate => Phytic acid. Phytic acid + ADP <=> 1D-myo-Inositol 1,3,4,5,6-pentakisphosphate + ATP (R05202, EC 2.7.1.158). Catalysed by inositol-pentakisphosphate 2-kinase: Ipk1 (122576660).
* Phytic acid => 1-Diphosinositol pentakisphosphate. ATP + Phytic acid <=> ADP + 1-Diphosinositol pentakisphosphate (R05799, EC 2.7.4.24). Catalysed by inositol-hexakisphosphate/diphosphoinositol-pentakisphosphate 1-kinase: l(1)G0196 (122574754).
* 1-Diphosinositol pentakisphosphate => 1D-myo-Inositol 1,5-bis(diphosphate) 2,3,4,6-tetrakisphosphate. ATP + 1-Diphosinositol pentakisphosphate <=> ADP + 1D-myo-Inositol 1,5-bis(diphosphate) 2,3,4,6-tetrakisphosphate (R10548, EC 2.7.4.21). Catalysed by inositol-hexakisphosphate 5-kinase: Ip6k (122571139).
* Phytic acid => 5-PP-InsP5. ATP + Phytic acid <=> ADP + 5-PP-InsP5 (R09087, EC 2.7.4.21). Catalysed by inositol-hexakisphosphate 5-kinase: Ip6k.
* 5-PP-InsP5 => 1D-myo-Inositol 1,5-bis(diphosphate) 2,3,4,6-tetrakisphosphate. ATP + 5-PP-InsP5 <=> ADP + 1D-myo-Inositol 1,5-bis(diphosphate) 2,3,4,6-tetrakisphosphate (R08964, EC 2.7.4.24). Catalysed by inositol-hexakisphosphate/diphosphoinositol-pentakisphosphate 1-kinase: l(1)G0196.
* 1D-myo-Inositol 1,3,4-trisphosphate => D-myo-Inositol 1,3-bisphosphate. 1D-myo-Inositol 1,3,4-trisphosphate + H2O <=> D-myo-Inositol 1,3-bisphosphate + Orthophosphate (R10950, EC 3.1.3.66). Catalysed by inositol polyphosphate-4-phosphatase: 122569480.
* 1D-myo-Inositol 1,3,4,5-tetrakisphosphate => 1D-myo-Inositol 1,3,4,5,6-pentakisphosphate. ATP + 1D-myo-Inositol 1,3,4,5-tetrakisphosphate <=> ADP + 1D-myo-Inositol 1,3,4,5,6-pentakisphosphate (R10953, EC 2.7.1.151). Catalysed by inositol-polyphosphate multikinase: Ipk2.
* D-myo-Inositol 1,4,5-trisphosphate => 1D-myo-Inositol 1,4,5,6-tetrakisphosphate. ATP + D-myo-Inositol 1,4,5-trisphosphate <=> ADP + 1D-myo-Inositol 1,4,5,6-tetrakisphosphate (R05800, EC 2.7.1.151). Catalysed by inositol-polyphosphate multikinase: Ipk2.
* 1D-myo-Inositol 1,4,5,6-tetrakisphosphate => 1D-myo-Inositol 1,3,4,5,6-pentakisphosphate. ATP + 1D-myo-Inositol 1,4,5,6-tetrakisphosphate <=> ADP + 1D-myo-Inositol 1,3,4,5,6-pentakisphosphate (R05801, EC 2.7.1.151). Catalysed by inositol-polyphosphate multikinase: Ipk2.
* 1-Phosphatidyl-D-myo-inositol 4,5-bisphosphate => 1-Phosphatidyl-1D-myo-inositol 4-phosphate. 1-Phosphatidyl-D-myo-inositol 4,5-bisphosphate + H2O <=> 1-Phosphatidyl-1D-myo-inositol 4-phosphate + Orthophosphate (R04404, EC 3.1.3.36). Catalysed by inositol polyphosphate 5-phosphatase INPP5B/F: Ocrl (122573479); inositol polyphosphate 5-phosphatase INPP5E: INPP5E (122572321); synaptojanin: Synj (122566357).
* 1-Phosphatidyl-1D-myo-inositol 4-phosphate => 1-Phosphatidyl-1D-myo-inositol 3,4-bisphosphate. ATP + 1-Phosphatidyl-1D-myo-inositol 4-phosphate <=> ADP + 1-Phosphatidyl-1D-myo-inositol 3,4-bisphosphate (R05795, EC 2.7.1.154). Catalysed by phosphatidylinositol-4-phosphate 3-kinase: Pi3K68D (122572265); phosphoinositide-3-kinase regulatory subunit alpha/beta/delta: Pi3K21B (122565623).
* 1-Phosphatidyl-1D-myo-inositol 3,4-bisphosphate => 1-Phosphatidyl-1D-myo-inositol 3-phosphate. D-myo-Inositol 3,4-bisphosphate + H2O <=> 1D-myo-Inositol 3-phosphate + Orthophosphate (R04372, EC 3.1.3.66). Catalysed by inositol polyphosphate-4-phosphatase: 122569480.
* 1-Phosphatidyl-1D-myo-inositol 3-phosphate => 1-Phosphatidyl-D-myo-inositol. 1-Phosphatidyl-1D-myo-inositol 3-phosphate + H2O <=> 1-Phosphatidyl-D-myo-inositol + Orthophosphate (R03363, EC 3.1.3.67). Catalysed by phosphatidylinositol-3,4,5-trisphosphate 3-phosphatase and dual-specificity protein phosphatase PTEN: Pten (122565877).
* 1-Phosphatidyl-D-myo-inositol => 1-Phosphatidyl-1D-myo-inositol 3-phosphate. ATP + 1-Phosphatidyl-D-myo-inositol <=> ADP + 1-Phosphatidyl-1D-myo-inositol 3-phosphate (R03362, EC 2.7.1.137, 2.7.1.154). Catalysed by phosphatidylinositol 3-kinase: Pi3K59F (122568120); phosphatidylinositol-4-phosphate 3-kinase: Pi3K68D; phosphoinositide-3-kinase regulatory subunit alpha/beta/delta: Pi3K21B.
* 1-Phosphatidyl-1D-myo-inositol 3-phosphate => 1-Phosphatidyl-1D-myo-inositol 3,5-bisphosphate. ATP + 1-Phosphatidyl-1D-myo-inositol 3-phosphate <=> ADP + 1-Phosphatidyl-1D-myo-inositol 3,5-bisphosphate (R05802, EC 2.7.1.150). Catalysed by 1-phosphatidylinositol-3-phosphate 5-kinase: fab1 (122571932).
* 1-Phosphatidyl-1D-myo-inositol 3,5-bisphosphate => 1-Phosphatidyl-1D-myo-inositol 5-phosphate. 1-Phosphatidyl-1D-myo-inositol 3,5-bisphosphate + H2O <=> 1-Phosphatidyl-1D-myo-inositol 5-phosphate + Orthophosphate (R10928, EC 3.1.3.95). Catalysed by myotubularin-related protein 1/2: mtm (122565870); myotubularin-related protein 3/4: 122576400; myotubularin-related protein 6/7/8: Mtmr6 (122576512); myotubularin-related protein 14: EDTP (122570103).
* 1-Phosphatidyl-1D-myo-inositol 5-phosphate => 1-Phosphatidyl-D-myo-inositol 4,5-bisphosphate. ATP + 1-Phosphatidyl-1D-myo-inositol 5-phosphate <=> ADP + 1-Phosphatidyl-D-myo-inositol 4,5-bisphosphate (R05803, EC 2.7.1.149). Catalysed by 1-phosphatidylinositol-5-phosphate 4-kinase: PIP4K (122574536).
* 1-Phosphatidyl-D-myo-inositol 4,5-bisphosphate => Phosphatidylinositol-3,4,5-trisphosphate. ATP + 1-Phosphatidyl-D-myo-inositol 4,5-bisphosphate <=> ADP + Phosphatidylinositol-3,4,5-trisphosphate (R04545, EC 2.7.1.153). Catalysed by phosphatidylinositol-4,5-bisphosphate 3-kinase catalytic subunit alpha/beta/delta: Pi3K92E (122572903); phosphoinositide-3-kinase regulatory subunit alpha/beta/delta: Pi3K21B.
* Phosphatidylinositol-3,4,5-trisphosphate => 1-Phosphatidyl-D-myo-inositol 4,5-bisphosphate. Phosphatidylinositol-3,4,5-trisphosphate + H2O <=> 1-Phosphatidyl-D-myo-inositol 4,5-bisphosphate + Orthophosphate (R04513, EC 3.1.3.67). Catalysed by phosphatidylinositol-3,4,5-trisphosphate 3-phosphatase and dual-specificity protein phosphatase PTEN: Pten.
* 1-Phosphatidyl-D-myo-inositol 4,5-bisphosphate => 1-Phosphatidyl-1D-myo-inositol 5-phosphate. 1-Phosphatidyl-D-myo-inositol 4,5-bisphosphate + H2O <=> 1-Phosphatidyl-1D-myo-inositol 5-phosphate + Orthophosphate (R08981, EC 3.1.3.78). Catalysed by phosphatidylinositol-4,5-bisphosphate 4-phosphatase: 122571788.
* Phosphatidylinositol-3,4,5-trisphosphate => 1-Phosphatidyl-1D-myo-inositol 3,4-bisphosphate. Phosphatidylinositol-3,4,5-trisphosphate + H2O <=> 1-Phosphatidyl-1D-myo-inositol 3,4-bisphosphate + Orthophosphate (R09827, EC 3.1.3.36). Catalysed by inositol polyphosphate 5-phosphatase INPP5B/F: Ocrl; inositol polyphosphate 5-phosphatase INPP5E: INPP5E; synaptojanin: Synj.
* 1-Phosphatidyl-1D-myo-inositol 4-phosphate => 1,2-Diacyl-sn-glycerol + 1D-myo-Inositol 1,4-bisphosphate. 1-Phosphatidyl-1D-myo-inositol 4-phosphate + H2O <=> 1D-myo-Inositol 1,4-bisphosphate + 1,2-Diacyl-sn-glycerol (R10952, EC 3.1.4.11). Catalysed by phosphatidylinositol phospholipase C, gamma-1: sl; phosphatidylinositol phospholipase C, beta: Plc21C, 122571022, 122577680; phosphatidylinositol phospholipase C, epsilon: 122567143.
* 1-Phosphatidyl-1D-myo-inositol 4-phosphate => 1-Phosphatidyl-D-myo-inositol. 1-Phosphatidyl-1D-myo-inositol 4-phosphate + H2O <=> 1-Phosphatidyl-D-myo-inositol + Orthophosphate (R11680, EC 3.1.3.-). Catalysed by phosphatidylinositol 4-phosphatase: Sac1 (122566753); phosphatidylinositol 4-phosphatase: sp3 (122575906).
* 1-Phosphatidyl-D-myo-inositol => 1-Phosphatidyl-1D-myo-inositol 5-phosphate. ATP + 1-Phosphatidyl-D-myo-inositol <=> ADP + 1-Phosphatidyl-1D-myo-inositol 5-phosphate (R10951, EC 2.7.1.150). Catalysed by 1-phosphatidylinositol-3-phosphate 5-kinase: fab1.

## Other genes on the map
* 122569431: putative inositol monophosphatase 3 [K15759; EC 3.1.3.7]
* Itpr (122577819): inositol 1,4,5-trisphosphate receptor isoform X1 [K04958]
* Pkc53E (122573028): protein kinase C, brain isozyme isoform X1 [K02677; EC 2.7.11.13]
